# O-Antigen repeat unit biosynthesis - Leminorella grimontii
KEGG pathway lgb00542
Organism: Leminorella grimontii (Prokaryotes > Bacteria > Enterobacteria > Leminorella)
The steps and any description are KEGG's general ones. This genome's genes are matched to them by orthology.
Only part of this genome's gene assignments is listed here.
Class: Metabolism > Glycan biosynthesis and metabolism

O-antigen is a repetitive glycan polymer synthesized as the most variable part in the lipopolysaccharide (LPS) biosynthesis (map00541). Structural diversity of O-antigen repeat units results from genetic diversity as summarized here for completely sequenced Escherichia coli genomes, many of which are for pathogenic strains.

Genes
  wecA (V8L73_19015): UDP-GlcNAc:undecaprenyl-phosphate/decaprenyl-phosphate GlcNAc-1-phosphate transferase [K02851; EC 2.7.8.33, 2.7.8.35]
